Organism: Chlamydomonas reinhardtii
Source: MapMan bin assignment (MapMan 3, JGI v5.5)

Genes assigned to this bin (1):
- CHLRE_05g248150v5 (uncharacterized protein)

MapMan bin: minor CHO metabolism > sugar alcohols;misc > acyl transferases;lipid metabolism > phospholipid synthesis > 1-acylglycerol-3-phosphate O-acyltransferase
Parent bin: minor CHO metabolism > sugar alcohols;misc > acyl transferases;lipid metabolism > phospholipid synthesis
